A KEGG organism pathway
Organism: Mycolicibacterium goodii (Prokaryotes > Bacteria > Actinomycetota > Mycolicibacterium)
Genes are placed on KEGG's reference pathway by orthology. The organism may not use every step.

Reaction sequence 1:
1) alpha-D-Glucose => alpha-D-Glucose 6-phosphate. ATP + alpha-D-Glucose <=> ADP + alpha-D-Glucose 6-phosphate (R01786, EC 2.7.1.2). Catalysed by glucokinase: AFA91_32075. Alternatively: Polyphosphate + alpha-D-Glucose <=> Polyphosphate + alpha-D-Glucose 6-phosphate (R02189, EC 2.7.1.63). Catalysed by polyphosphate glucokinase: AFA91_25690.
2) alpha-D-Glucose 6-phosphate <=> D-Fructose 6-phosphate (R13199, EC 5.3.1.9). Catalysed by glucose-6-phosphate isomerase: AFA91_12970.
3) D-Fructose 6-phosphate => D-Fructose 1,6-bisphosphate. ATP + D-Fructose 6-phosphate <=> ADP + D-Fructose 1,6-bisphosphate (R00756, EC 2.7.1.11). Catalysed by ATP-dependent phosphofructokinase / diphosphate-dependent phosphofructokinase: AFA91_27700.
4) D-Fructose 1,6-bisphosphate <=> Glycerone phosphate + D-Glyceraldehyde 3-phosphate (R01068, EC 4.1.2.13). Catalysed by fructose-bisphosphate aldolase, class I: AFA91_22270; fructose-bisphosphate aldolase, class II: AFA91_01650, AFA91_09545.
5) Glycerone phosphate <=> D-Glyceraldehyde 3-phosphate. D-Glyceraldehyde 3-phosphate <=> Glycerone phosphate (R01015, EC 5.3.1.1). Catalysed by triosephosphate isomerase (TIM): AFA91_24365.
6) D-Glyceraldehyde 3-phosphate <=> 3-Phospho-D-glyceroyl phosphate. D-Glyceraldehyde 3-phosphate + Orthophosphate + NAD+ <=> 3-Phospho-D-glyceroyl phosphate + NADH + H+ (R01061, EC 1.2.1.12). Catalysed by glyceraldehyde 3-phosphate dehydrogenase (phosphorylating): AFA91_24375.
7) 3-Phospho-D-glyceroyl phosphate <=> 3-Phospho-D-glycerate. ATP + 3-Phospho-D-glycerate <=> ADP + 3-Phospho-D-glyceroyl phosphate (R01512, EC 2.7.2.3). Catalysed by phosphoglycerate kinase: pgk (AFA91_24370).
8) 3-Phospho-D-glycerate <=> 2-Phospho-D-glycerate. 2-Phospho-D-glycerate <=> 3-Phospho-D-glycerate (R01518, EC 5.4.2.11). Catalysed by 2,3-bisphosphoglycerate-dependent phosphoglycerate mutase: gpmA (AFA91_00600), AFA91_19425, AFA91_26640.
9) 2-Phospho-D-glycerate <=> Phosphoenolpyruvate. 2-Phospho-D-glycerate <=> Phosphoenolpyruvate + H2O (R00658, EC 4.2.1.11). Catalysed by enolase 1/2/3: AFA91_13635.
10) Phosphoenolpyruvate => Pyruvate. ATP + Pyruvate <=> ADP + Phosphoenolpyruvate (R00200, EC 2.7.1.40). Catalysed by pyruvate kinase: AFA91_07655, AFA91_23730.

Reaction sequence 2:
1) Oxaloacetate => Phosphoenolpyruvate. GTP + Oxaloacetate <=> GDP + Phosphoenolpyruvate + CO2 (R00431, EC 4.1.1.32). Catalysed by phosphoenolpyruvate carboxykinase (GTP): AFA91_08060. Alternatively: ITP + Oxaloacetate <=> IDP + Phosphoenolpyruvate + CO2 (R00726, EC 4.1.1.32). Catalysed by phosphoenolpyruvate carboxykinase (GTP): AFA91_08060.
2) Phosphoenolpyruvate <=> 2-Phospho-D-glycerate. Reaction R00658 (AFA91_13635), as in step 9 of reaction sequence 1.
3) 2-Phospho-D-glycerate <=> 3-Phospho-D-glycerate. Reaction R01518 (gpmA, AFA91_19425, AFA91_26640), as in step 8 of reaction sequence 1.
4) 3-Phospho-D-glycerate <=> 3-Phospho-D-glyceroyl phosphate. Reaction R01512 (pgk), as in step 7 of reaction sequence 1.
5) 3-Phospho-D-glyceroyl phosphate <=> D-Glyceraldehyde 3-phosphate. Reaction R01061 (AFA91_24375), as in step 6 of reaction sequence 1.
6) D-Glyceraldehyde 3-phosphate <=> Glycerone phosphate. Reaction R01015 (AFA91_24365), as in step 5 of reaction sequence 1.
7) Glycerone phosphate + D-Glyceraldehyde 3-phosphate <=> D-Fructose 1,6-bisphosphate. Reaction R01068 (AFA91_22270, AFA91_01650, AFA91_09545), as in step 4 of reaction sequence 1.
8) D-Fructose 1,6-bisphosphate => D-Fructose 6-phosphate. D-Fructose 1,6-bisphosphate + H2O <=> D-Fructose 6-phosphate + Orthophosphate (R00762, EC 3.1.3.11). Catalysed by fructose-1,6-bisphosphatase II: AFA91_14430; fructose-bisphosphatase: AFA91_29330.

Reaction sequence 3:
1) Pyruvate + Thiamin diphosphate => 2-(alpha-Hydroxyethyl)thiamine diphosphate. Pyruvate + Thiamin diphosphate <=> 2-(alpha-Hydroxyethyl)thiamine diphosphate + CO2 (R00014, EC 1.2.4.1). Catalysed by pyruvate dehydrogenase E1 component: AFA91_09385, AFA91_18490.
2) 2-(alpha-Hydroxyethyl)thiamine diphosphate + Enzyme N6-(lipoyl)lysine <=> [Dihydrolipoyllysine-residue acetyltransferase] S-acetyldihydrolipoyllysine + Thiamin diphosphate (R03270, EC 1.2.4.1). Catalysed by pyruvate dehydrogenase E1 component: AFA91_09385, AFA91_18490.
3) [Dihydrolipoyllysine-residue acetyltransferase] S-acetyldihydrolipoyllysine <=> Acetyl-CoA + Enzyme N6-(dihydrolipoyl)lysine. Acetyl-CoA + Enzyme N6-(dihydrolipoyl)lysine <=> CoA + [Dihydrolipoyllysine-residue acetyltransferase] S-acetyldihydrolipoyllysine (R02569, EC 2.3.1.12). Catalysed by pyruvate dehydrogenase E2 component (dihydrolipoyllysine-residue acetyltransferase): AFA91_13855, AFA91_18685.
* Alternative to steps 1-3: Pyruvate => Acetyl-CoA. Pyruvate + CoA + NAD+ <=> Acetyl-CoA + CO2 + NADH + H+ (R00209, EC 1.2.1.104). Catalysed by pyruvate dehydrogenase E1 component: AFA91_09385, AFA91_18490; dihydrolipoyl dehydrogenase: AFA91_00740; pyruvate dehydrogenase E2 component (dihydrolipoyllysine-residue acetyltransferase): AFA91_13855, AFA91_18685. Alternatively: 2 Reduced ferredoxin + Acetyl-CoA + CO2 + 2 H+ <=> 2 Oxidized ferredoxin + Pyruvate + CoA (R01196, EC 1.2.7.11). Catalysed by 2-oxoglutarate/2-oxoacid ferredoxin oxidoreductase subunit alpha: AFA91_17325; 2-oxoglutarate/2-oxoacid ferredoxin oxidoreductase subunit beta: AFA91_17330.
4) Enzyme N6-(dihydrolipoyl)lysine <=> Enzyme N6-(lipoyl)lysine. Enzyme N6-(dihydrolipoyl)lysine + NAD+ <=> Enzyme N6-(lipoyl)lysine + NADH + H+ (R07618, EC 1.8.1.4). Catalysed by dihydrolipoyl dehydrogenase: AFA91_00740.

Further reactions:
* alpha-D-Glucose <=> beta-D-Glucose (R01602, EC 5.1.3.3). Catalysed by aldose 1-epimerase: AFA91_01785.
* beta-D-Glucose => beta-D-Glucose 6-phosphate. ATP + beta-D-Glucose <=> ADP + beta-D-Glucose 6-phosphate (R01600, EC 2.7.1.2). Catalysed by glucokinase: AFA91_32075.
* beta-D-Glucose => beta-D-Glucose 6-phosphate. Polyphosphate + beta-D-Glucose <=> Polyphosphate + beta-D-Glucose 6-phosphate (R02187, EC 2.7.1.63). Catalysed by polyphosphate glucokinase: AFA91_25690.
* alpha-D-Glucose 6-phosphate <=> beta-D-Glucose 6-phosphate (R02739, EC 5.3.1.9). Catalysed by glucose-6-phosphate isomerase: AFA91_12970.
* alpha-D-Glucose 6-phosphate <=> beta-D-Fructose 6-phosphate (R02740, EC 5.3.1.9). Catalysed by glucose-6-phosphate isomerase: AFA91_12970.
* D-Fructose 6-phosphate <=> D-Fructose 1,6-bisphosphate. Diphosphate + D-Fructose 6-phosphate <=> Orthophosphate + D-Fructose 1,6-bisphosphate (R00764, EC 2.7.1.90). Catalysed by ATP-dependent phosphofructokinase / diphosphate-dependent phosphofructokinase: AFA91_27700.
* Acetyl-CoA => Acetate. ATP + Acetate + CoA <=> ADP + Acetyl-CoA + Orthophosphate (R00229, EC 6.2.1.13). Catalysed by acetate---CoA ligase (ADP-forming): AFA91_02265.
* Acetate => Acetyl-CoA. ATP + Acetate + CoA <=> AMP + Diphosphate + Acetyl-CoA (R00235, EC 6.2.1.1). Catalysed by acetyl-CoA synthetase: AFA91_01790, AFA91_03130, AFA91_09780, AFA91_12420.
* Acetaldehyde <=> Acetate. Acetaldehyde + NAD+ + H2O <=> Acetate + NADH + H+ (R00710, EC 1.2.1.3). Catalysed by aldehyde dehydrogenase (NAD+): AFA91_03750, AFA91_08340, AFA91_08375, AFA91_08460, AFA91_09440, AFA91_09815, AFA91_11425, AFA91_16610, AFA91_19475, AFA91_19560, AFA91_19845, AFA91_22835.
* Acetaldehyde <=> Acetate. Acetaldehyde + NADP+ + H2O <=> Acetate + NADPH + H+ (R00711, EC 1.2.1.-). Catalysed by aldehyde dehydrogenase: AFA91_00750, AFA91_23075, AFA91_31200.
* Ethanol <=> Acetaldehyde. Ethanol + NADP+ <=> Acetaldehyde + NADPH + H+ (R00746, EC 1.1.1.2). Catalysed by alcohol dehydrogenase (NADP+): AFA91_19440, AFA91_27945.
* Ethanol <=> Acetaldehyde. Ethanol + NAD+ <=> Acetaldehyde + NADH + H+ (R00754, EC 1.1.1.1). Catalysed by S-(hydroxymethyl)glutathione dehydrogenase / alcohol dehydrogenase: AFA91_07870, AFA91_11390; acetaldehyde dehydrogenase / alcohol dehydrogenase: AFA91_08165; alcohol dehydrogenase, propanol-preferring: AFA91_20480, AFA91_21805, AFA91_28830.
* D-Glucose 1-phosphate <=> alpha-D-Glucose 6-phosphate (R00959, EC 5.4.2.2). Catalysed by phosphoglucomutase: AFA91_28465.
* D-Glucose => alpha-D-Glucose 6-phosphate. Protein N(pi)-phospho-L-histidine + D-Glucose <=> Protein histidine + alpha-D-Glucose 6-phosphate (R02738, EC 2.7.1.199). Catalysed by sugar PTS system EIIA component: AFA91_28555.
* Salicin => Salicin 6-phosphate. Protein N(pi)-phospho-L-histidine + Salicin <=> Protein histidine + Salicin 6-phosphate (R04394, EC 2.7.1.-). Catalysed by sugar PTS system EIIA component: AFA91_28555.
* Salicin 6-phosphate => beta-D-Glucose 6-phosphate. Salicin 6-phosphate + H2O <=> Salicyl alcohol + beta-D-Glucose 6-phosphate (R05134, EC 3.2.1.86). Catalysed by 6-phospho-beta-glucosidase: AFA91_09505.
* Arbutin => Arbutin 6-phosphate. Protein N(pi)-phospho-L-histidine + Arbutin <=> Protein histidine + Arbutin 6-phosphate (R05132, EC 2.7.1.-). Catalysed by sugar PTS system EIIA component: AFA91_28555.
* Arbutin 6-phosphate => beta-D-Glucose 6-phosphate. Arbutin 6-phosphate + H2O <=> Hydroquinone + beta-D-Glucose 6-phosphate (R05133, EC 3.2.1.86). Catalysed by 6-phospho-beta-glucosidase: AFA91_09505.
* Ethanol <=> Acetaldehyde. Ethanol + 2 Ferricytochrome c <=> 2 Ferrocytochrome c + Acetaldehyde + 2 H+ (R05198, EC 1.1.2.8). Catalysed by alcohol dehydrogenase (cytochrome c): AFA91_21320.

Name of this pathway: Glycolysis / Gluconeogenesis - Mycolicibacterium goodii
KEGG pathway mgo00010
Class: Metabolism > Carbohydrate metabolism

Modules complete in this genome:
* Glycolysis, core module involving three-carbon compounds (M00002)
* Gluconeogenesis, oxaloacetate => fructose-6P (M00003)
* Glycolysis (Embden-Meyerhof pathway), glucose => pyruvate (M00001)
* Pyruvate oxidation, pyruvate => acetyl-CoA (M00307)
